# External stimuli response > toxic compounds > arsenic > glutathione-mediated detoxification > phytochelatin synthase (PCS)

Organism: Solanum tuberosum
Source: MapMan bin assignment (PLAZA 5.0)

Genes assigned to this bin (3):
- LOC102580078 (glutathione gamma-glutamylcysteinyltransferase 1-like)
- LOC102600824 (glutathione gamma-glutamylcysteinyltransferase 1-like)
- PGSC0003DMG400032489

Identifier: 26.7.2.3.1
Parent bin: External stimuli response > toxic compounds > arsenic > glutathione-mediated detoxification
